Gluconeogenesis in Companilactobacillus paralimentarius DSM 13238 = JCM 10415

Class: Carbohydrate biosynthesis. Proteins placed by automatic annotation (unreviewed entries).

Member: fructose-bisphosphatase (EC 3.1.3.11). Genes: fbp (FD33_GL002136, A0A0R1PFR8)
  beta-D-fructose 1,6-bisphosphate + H2O = beta-D-fructose 6-phosphate + phosphate [RHEA:11064]
Member: pyruvate, water dikinase (EC 2.7.9.2). Genes: FD33_GL001445 (A0A0R1PID0)
  pyruvate + ATP + H2O = phosphoenolpyruvate + AMP + phosphate + 2 H(+) [RHEA:11364]
Member: glucose-6-phosphate isomerase (EC 5.3.1.9). Genes: pgi (FD33_GL002282, A0A0R1PKX4)
  alpha-D-glucose 6-phosphate = beta-D-fructose 6-phosphate [RHEA:11816]
Member: triose-phosphate isomerase (EC 5.3.1.1). Genes: tpiA (FD33_GL000887, A0A0R1PAE1)
  D-glyceraldehyde 3-phosphate = dihydroxyacetone phosphate [RHEA:18585]
Member: L-serine ammonia-lyase (EC 4.3.1.17). Genes: FD33_GL002111 (A0A0R1PGY9)
  L-serine = pyruvate + NH4(+) [RHEA:19169]
